EMBL GEMs Dethiosulfovibrio peptidovorans DSM 11002: Reactions with no subsystem
Organism: Dethiosulfovibrio peptidovorans DSM 11002
15 reactions and 13 genes.

reaction | equation | compartment | EC | gene rule | PMID
Alcohol dehydrogenase (ethanol, NADP) | Acetaldehyde + H+ + Nicotinamide adenine dinucleotide phosphate - reduced → Ethanol + Nicotinamide adenine dinucleotide phosphate | cytosol | 1.1.1.71 | WP_005660328.1 | -
Alcohol dehydrogenase (propanol) | Nicotinamide adenine dinucleotide + 1-Propanol ⇌ H+ + Nicotinamide adenine dinucleotide - reduced + Propanal | cytosol | 1.1.1.202 | WP_005659170.1 or WP_083797555.1 | -
Arsenate reductase (thioredoxin) | Arsenate + Reduced thioredoxin → Arsenite + H2O + Oxidized thioredoxin | cytosol | 1.20.4.4 | WP_005660598.1 | -
Glutaredoxin reductase | Glutaredoxin (oxidized) + 2 Reduced glutathione → Glutaredoxin (reduced) + Oxidized glutathione | cytosol | 1.8.4.2 | WP_005660358.1 | -
SCYSSL | 2 Reduced glutathione + S-Sulfo-L-cysteine ⇌ L-Cysteine + Oxidized glutathione + H+ + Sulfite | cytosol | - | - | -
Cysteine lyase (nadph) | L-Cysteine + H+ + Nicotinamide adenine dinucleotide phosphate - reduced → L-Alanine + Hydrogen sulfide + Nicotinamide adenine dinucleotide phosphate | cytosol | - | WP_005660081.1 | -
Biomass reaction | 0.000215957 10-Formyltetrahydrofolate + 0.497466 L-Alanine + 0.000215957 S-Adenosyl-L-methionine + 0.286451 L-Arginine + 0.233442 L-Asparagine + 0.233442 L-Aspartate + 52.4155 ATP + 0.00504062 Calcium + 0.00504062 Chloride + 0.000557809 Coenzyme A + 9.68419e-05 Co2+ + 0.129292 CTP + 0.000686609 Cu2+ + 0.0886878 L-Cysteine + 0.0253397 DATP + 0.0261638 DCTP + 0.0261638 DGTP + 0.0253397 DTTP + 0.000215957 Flavin adenine dinucleotide oxidized + 0.00650293 Fe2+ + 0.00756142 Fe3+ + 0.254849 L-Glutamine + 0.254849 L-Glutamate + 0.59329 Glycine + 0.208303 GTP + 47.0666 H2O + 0.0917461 L-Histidine + 0.281354 L-Isoleucine + 0.189029 Potassium + 0.436303 L-Leucine + 0.332324 L-Lysine + 0.148832 L-Methionine + 0.00840103 Magnesium + 0.000215957 5,10-Methylenetetrahydrofolate + 0.000669178 Mn2+ + 9.68419e-05 Menaquinol 8 + 0.00177318 Nicotinamide adenine dinucleotide + 0.000432883 Nicotinamide adenine dinucleotide phosphate + 0.179414 L-Phenylalanine + 0.214074 L-Proline + 0.000215957 Pyridoxal 5'-phosphate + 0.000215957 Riboflavin + 0.208977 L-Serine + 0.004201 Sulfate + 0.000215957 5,6,7,8-Tetrahydrofolate + 0.000215957 Thiamine diphosphate + 0.245675 L-Threonine + 0.0550478 L-Tryptophan + 0.133541 L-Tyrosine + 0.0968419 Undecaprenyl-diphospho-N-acetylmuramoyl-(N-acetylglucosamine)-L-ala-D-glu-meso-2,6-diaminopimeloyl-D-ala-D-ala + 0.139553 UTP + 0.409798 L-Valine + 0.000330231 Zinc → 52.2462 ADP + 52.2462 H+ + 52.242 Phosphate + 0.749462 Diphosphate | cytosol | - | - | -
IMP cyclohydrolase | 5-Formamido-1-(5-phospho-D-ribosyl)imidazole-4-carboxamide → H2O + IMP | cytosol | 3.5.4.10 | WP_005662416.1 | -
Acetohydroxy acid isomeroreductase | (S)-2-Acetolactate + H+ + Nicotinamide adenine dinucleotide phosphate - reduced → (R)-2,3-Dihydroxy-3-methylbutanoate + Nicotinamide adenine dinucleotide phosphate | cytosol | 1.1.1.86 | WP_005660812.1 | -
Phosphoglycerate kinase | 3-Phospho-D-glyceroyl phosphate + ADP ⇌ 3-Phospho-D-glycerate + ATP | cytosol | - | WP_005662031.1 | -
Phosphoglycerate mutase | 3-Phospho-D-glycerate ⇌ D-Glycerate 2-phosphate | cytosol | 5.4.2.12 | WP_005658801.1 | -
Oxygen Independent coproporphyrinogen-III oxidase | 2 S-Adenosyl-L-methionine + Coproporphyrinogen III + 2 Nicotinamide adenine dinucleotide phosphate - reduced + 2 Ferredoxin (oxidized form 4:2) → 2 CO2 + 2 5'-Deoxyadenosine + 2 H+ + 2 L-Methionine + 2 Nicotinamide adenine dinucleotide phosphate + Protoporphyrinogen IX + 2 Ferredoxin (reduced form 4:2) | cytosol | - | WP_083797609.1 | -
Ferredoxin : nadp reductase | H+ + Nicotinamide adenine dinucleotide - reduced + 2 Nicotinamide adenine dinucleotide phosphate + Ferredoxin (reduced form 4:2) → Nicotinamide adenine dinucleotide + 2 Nicotinamide adenine dinucleotide phosphate - reduced + Ferredoxin (oxidized form 4:2) | cytosol | - | WP_005660889.1 | -
Pyruvate synthase | Coenzyme A + Pyruvate + Ferredoxin (oxidized form 4:2) ⇌ Acetyl-CoA + CO2 + H+ + Ferredoxin (reduced form 4:2) | cytosol | - | WP_005662339.1 | -
Hydroxymethylglutaryl CoA synthase (ir) | Acetoacetyl-CoA + Acetyl-CoA + H2O → Coenzyme A + H+ + Hydroxymethylglutaryl CoA | cytosol | 2.3.3.10 | - | -

Genes: WP_005660328.1, WP_005659170.1, WP_083797555.1, WP_005660598.1, WP_083797609.1, WP_005660081.1, WP_005660889.1, WP_005660358.1, WP_005662416.1, WP_005660812.1, WP_005662031.1, WP_005658801.1, WP_005662339.1